# Glutathione metabolism - Haloferax denitrificans MBLA0123
KEGG pathway hdr00480
Organism: Haloferax denitrificans MBLA0123
Projected from a reference pathway through KEGG orthologs, so not all of it need apply to this organism.
Only part of this genome's gene assignments is listed here.
Class: Metabolism > Metabolism of other amino acids

## Reactions
* NADP+ => NADPH. 6-Phospho-D-gluconate + NADP+ <=> D-Ribulose 5-phosphate + CO2 + NADPH + H+ (R01528, EC 1.1.1.44). Catalysed by 6-phosphogluconate dehydrogenase: gnd (ACOZ39_13480).
